L-arginine biosynthesis in Bicyclus anynana

Class: Amino-acid biosynthesis. Proteins placed by automatic annotation (unreviewed entries).

Other members. Genes: LOC112054915 (A0A6J1P2F8)
